Organism: Solitalea canadensis DSM 3403. Proteins placed by automatic annotation (unreviewed entries).

Sub-pathway: AMP from ADP
Step 1 of 1: adenylate kinase (EC 2.7.4.3). Genes: adk (Solca_2783, H8KS22)
  AMP + ATP = 2 ADP [RHEA:12973]

Sub-pathway: AMP from adenine
Step 1 of 1: adenine phosphoribosyltransferase (EC 2.4.2.7). Genes: apt (Solca_0405, H8KP23)
  AMP + diphosphate = 5-phospho-alpha-D-ribose 1-diphosphate + adenine [RHEA:16609]

Pathway: AMP biosynthesis via salvage pathway (purine metabolism) in Solitalea canadensis DSM 3403.
